Phosphatidylethanolamine biosynthesis in Ramularia collo-cygni

Class: Phospholipid metabolism. Proteins placed by automatic annotation (unreviewed entries).

Sub-pathway: phosphatidylethanolamine from CDP-diacylglycerol
Step 1 of 2: CDP-diacylglycerol--serine O-phosphatidyltransferase (EC 2.7.8.8). Genes: RCC_12222 (A0A2D3UYK6)
  a CDP-1,2-diacyl-sn-glycerol + L-serine = a 1,2-diacyl-sn-glycero-3-phospho-L-serine + CMP + H(+) [RHEA:16913]
Step 2 of 2: phosphatidylserine decarboxylase (EC 4.1.1.65). Genes: PSD2 (RCC_03024, A0A2D3UN21), PSD1 (RCC_04867, A0A2D3UQB6)
  a 1,2-diacyl-sn-glycero-3-phospho-L-serine + H(+) = a 1,2-diacyl-sn-glycero-3-phosphoethanolamine + CO2 [RHEA:20828]

Not placed at a step:
Other members. Genes: RCC_04655 (A0A2D3URT6), RCC_06411 (A0A2D3VIB6)
